Malonyl-CoA biosynthesis in Pseudodonghicola xiamenensis

Class: Lipid metabolism. Proteins placed by automatic annotation (unreviewed entries).

Sub-pathway: malonyl-CoA from acetyl-CoA
Step 1 of 1: biotin carboxylase (EC 6.3.4.14). Genes: accC (GCM10010961_39460, A0A8J3MGN9)
  N(6)-biotinyl-L-lysyl-[protein] + hydrogencarbonate + ATP = N(6)-carboxybiotinyl-L-lysyl-[protein] + ADP + phosphate + H(+) [RHEA:13501]
Step 1 of 1: acetyl-CoA carboxytransferase (EC 2.1.3.15). Genes: accD (GCM10010961_05810, A0A8J3H5M7), accA (GCM10010961_36730, A0A8J3H8H2)
  N(6)-carboxybiotinyl-L-lysyl-[protein] + acetyl-CoA = N(6)-biotinyl-L-lysyl-[protein] + malonyl-CoA [RHEA:54728]
